Organism: Vaccinium macrocarpon
Source: MapMan bin assignment (PLAZA 5.0)

Glycosylation (67):
vmacro00095, vmacro00278, vmacro00425, vmacro01261, vmacro01262, vmacro02126, vmacro02136, vmacro02339, vmacro02468, vmacro02673, vmacro03426, vmacro04275, vmacro04405, vmacro05669, vmacro05784, vmacro06242, vmacro06585, vmacro06958, vmacro07065, vmacro07143, vmacro07436, vmacro08924, vmacro09044, vmacro09491, vmacro10234,
vmacro10235, vmacro10421, vmacro11455, vmacro11570, vmacro11932, vmacro11945, vmacro12019, vmacro12084, vmacro13003, vmacro13511, vmacro13755, vmacro14193, vmacro14409, vmacro14732, vmacro14814, vmacro15018, vmacro15154, vmacro15158, vmacro16394, vmacro16575, vmacro17417, vmacro17503, vmacro17504, vmacro17869, vmacro17922,
vmacro18081, vmacro18755, vmacro19503, vmacro19638, vmacro20134, vmacro20152, vmacro20259, vmacro21076, vmacro21624, vmacro21779, vmacro21836, vmacro22211, vmacro22472, vmacro22564, vmacro22578, vmacro22807, vmacro23069

Methylation (4):
vmacro20652, vmacro06183, vmacro15638, vmacro00317

Targeting peptide maturation (44):
vmacro20255, vmacro00430, vmacro05652, vmacro07869, vmacro18303, vmacro17615, vmacro18978, vmacro04513, vmacro06224, vmacro01094, vmacro19636, vmacro10811, vmacro06222, vmacro06994, vmacro01580, vmacro06779, vmacro03578, vmacro07633, vmacro04023, vmacro22675, vmacro06259, vmacro04473, vmacro07783, vmacro00532, vmacro20937,
vmacro20548, vmacro17612, vmacro05894, vmacro05027, vmacro12798, vmacro23012, vmacro11994, vmacro15971, vmacro06993, vmacro09831, vmacro20587, vmacro00700, vmacro20733, vmacro02191, vmacro11365, vmacro07662, vmacro10832, vmacro06982, vmacro10062

Cysteine disulfide formation (16):
vmacro12768, vmacro14438, vmacro01554, vmacro12149, vmacro00842, vmacro01048, vmacro02203, vmacro20502, vmacro01971, vmacro12028, vmacro18895, vmacro10624, vmacro12483, vmacro16164, vmacro19723, vmacro14456

Folding (42):
vmacro06769, vmacro05409, vmacro07354, vmacro14885, vmacro02960, vmacro02177, vmacro18239, vmacro01851, vmacro17410, vmacro01016, vmacro20999, vmacro14711, vmacro06972, vmacro12938, vmacro00653, vmacro17925, vmacro14713, vmacro04236, vmacro11823, vmacro21048, vmacro15091, vmacro05319, vmacro17366, vmacro14276, vmacro20202,
vmacro17928, vmacro13764, vmacro07056, vmacro13679, vmacro15052, vmacro18420, vmacro09689, vmacro01044, vmacro11006, vmacro17563, vmacro16417, vmacro05072, vmacro17376, vmacro13386, vmacro03564, vmacro08749, vmacro10352

Acetylation (13):
vmacro05203, vmacro18668, vmacro01209, vmacro14916, vmacro06525, vmacro17359, vmacro06156, vmacro02918, vmacro07070, vmacro05207, vmacro06157, vmacro18935, vmacro04869

Lipidation (35):
vmacro00088, vmacro18667, vmacro22736, vmacro11846, vmacro03555, vmacro22982, vmacro06119, vmacro21952, vmacro19072, vmacro00304, vmacro21498, vmacro05794, vmacro15646, vmacro01910, vmacro04125, vmacro12429, vmacro22228, vmacro22733, vmacro00089, vmacro23528, vmacro14742, vmacro20338, vmacro13924, vmacro13072, vmacro10241,
vmacro20477, vmacro18287, vmacro06910, vmacro19009, vmacro18685, vmacro02772, vmacro22229, vmacro21453, vmacro06117, vmacro20475

Phosphorylation (840):
vmacro12424 vmacro17283 vmacro11708 vmacro03725 vmacro17302 vmacro00210 vmacro21533 vmacro20964 vmacro06410 vmacro10600 vmacro20417 vmacro02317 vmacro12427 vmacro04836 vmacro14606 vmacro02737 vmacro07732 vmacro20626 vmacro20707 vmacro08424 vmacro10245 vmacro19653 vmacro10844 vmacro16418 vmacro22133
vmacro08143 vmacro20724 vmacro09201 vmacro14650 vmacro19342 vmacro08064 vmacro03747 vmacro02704 vmacro10592 vmacro01632 vmacro20996 vmacro01211 vmacro20917 vmacro01595 vmacro20680 vmacro20330 vmacro18438 vmacro13098 vmacro00769 vmacro16335 vmacro08694 vmacro08632 vmacro17575 vmacro09951 vmacro05108
vmacro17284 vmacro21592 vmacro12977 vmacro10055 vmacro12461 vmacro15252 vmacro19070 vmacro09119 vmacro07981 vmacro01249 vmacro18277 vmacro06030 vmacro18999 vmacro09409 vmacro03293 vmacro06357 vmacro19815 vmacro10406 vmacro08853 vmacro12478 vmacro15726 vmacro17579 vmacro08102 vmacro16214 vmacro09301
vmacro17220 vmacro07026 vmacro19918 vmacro00247 vmacro16052 vmacro09220 vmacro08593 vmacro08032 vmacro17210 vmacro03948 vmacro23486 vmacro12089 vmacro13292 vmacro05608 vmacro12806 vmacro20393 vmacro08006 vmacro04837 vmacro15362 vmacro01221 vmacro17204 vmacro08712 vmacro05647 vmacro19053 vmacro02598
vmacro16467 vmacro16646 vmacro15700 vmacro23444 vmacro11119 vmacro02678 vmacro06761 vmacro17919 vmacro02677 vmacro17523 vmacro04103 vmacro04290 vmacro05945 vmacro06953 vmacro09031 vmacro20125 vmacro07144 vmacro17494 vmacro18201 vmacro06780 vmacro07871 vmacro02111 vmacro09571 vmacro16764 vmacro10595
vmacro02891 vmacro20124 vmacro00466 vmacro08203 vmacro06106 vmacro19002 vmacro06973 vmacro07498 vmacro11963 vmacro19981 vmacro13408 vmacro03022 vmacro06894 vmacro20570 vmacro08477 vmacro20380 vmacro14515 vmacro02864 vmacro12027 vmacro03733 vmacro01063 vmacro13243 vmacro07999 vmacro09732 vmacro08506
vmacro17141 vmacro15504 vmacro21574 vmacro17350 vmacro12380 vmacro22804 vmacro00781 vmacro08124 vmacro18538 vmacro15576 vmacro19935 vmacro17120 vmacro18143 vmacro05980 vmacro15893 vmacro10334 vmacro05582 vmacro19949 vmacro13246 vmacro12328 vmacro11647 vmacro03734 vmacro03423 vmacro06772 vmacro22368
vmacro05532 vmacro14794 vmacro07493 vmacro15573 vmacro14555 vmacro13106 vmacro10583 vmacro06830 vmacro18669 vmacro18707 vmacro07780 vmacro03721 vmacro11180 vmacro22898 vmacro01742 vmacro15437 vmacro14554 vmacro22167 vmacro10057 vmacro12415 vmacro20368 vmacro11883 vmacro09142 vmacro09956 vmacro01827
vmacro14712 vmacro04221 vmacro00258 vmacro00381 vmacro15092 vmacro23517 vmacro04683 vmacro16058 vmacro19418 vmacro07760 vmacro03724 vmacro17855 vmacro09286 vmacro01635 vmacro17768 vmacro03719 vmacro19201 vmacro05940 vmacro17207 vmacro02600 vmacro16891 vmacro14685 vmacro01478 vmacro03779 vmacro06966
vmacro08431 vmacro10689 vmacro10847 vmacro11250 vmacro05851 vmacro09762 vmacro00184 vmacro19291 vmacro11866 vmacro03292 vmacro14759 vmacro05434 vmacro00611 vmacro20905 vmacro22880 vmacro22750 vmacro14482 vmacro13274 vmacro09079 vmacro12035 vmacro15779 vmacro11356 vmacro21517 vmacro17457 vmacro22297
vmacro00249 vmacro16216 vmacro21888 vmacro10988 vmacro00282 vmacro05113 vmacro07337 vmacro00162 vmacro13967 vmacro13093 vmacro12269 vmacro07683 vmacro23266 vmacro04413 vmacro19697 vmacro05596 vmacro07279 vmacro09367 vmacro19237 vmacro06293 vmacro04481 vmacro12384 vmacro11821 vmacro08893 vmacro22728
vmacro17164 vmacro12835 vmacro08664 vmacro03192 vmacro07684 vmacro15639 vmacro21782 vmacro18554 vmacro06301 vmacro22701 vmacro06169 vmacro09411 vmacro09648 vmacro02720 vmacro17148 vmacro01893 vmacro09400 vmacro04366 vmacro02365 vmacro04780 vmacro08251 vmacro01980 vmacro03567 vmacro01473 vmacro16980
vmacro22588 vmacro21478 vmacro08936 vmacro17145 vmacro09256 vmacro03728 vmacro03069 vmacro03408 vmacro06208 vmacro14489 vmacro23137 vmacro05701 vmacro04838 vmacro05079 vmacro10217 vmacro02101 vmacro01892 vmacro00995 vmacro13011 vmacro19988 vmacro07469 vmacro20188 vmacro03923 vmacro14437 vmacro04997
vmacro20180 vmacro09303 vmacro06220 vmacro16992 vmacro19226 vmacro22361 vmacro17036 vmacro07077 vmacro03925 vmacro19166 vmacro08959 vmacro19429 vmacro11052 vmacro14906 vmacro22432 vmacro14275 vmacro18732 vmacro20126 vmacro00344 vmacro11988 vmacro17656 vmacro13953 vmacro21103 vmacro05872 vmacro14128
vmacro05382 vmacro12882 vmacro09351 vmacro17019 vmacro17147 vmacro16606 vmacro08908 vmacro10939 vmacro10543 vmacro03748 vmacro04971 vmacro10875 vmacro20049 vmacro09202 vmacro08966 vmacro22480 vmacro02376 vmacro07376 vmacro14989 vmacro02744 vmacro05645 vmacro07261 vmacro11239 vmacro00610 vmacro01115
vmacro00867 vmacro04040 vmacro22111 vmacro16677 vmacro08877 vmacro15304 vmacro08043 vmacro12652 vmacro15803 vmacro01080 vmacro03778 vmacro21591 vmacro09844 vmacro20075 vmacro19677 vmacro12273 vmacro09580 vmacro03727 vmacro22824 vmacro11607 vmacro22788 vmacro06503 vmacro03777 vmacro03133 vmacro05648
vmacro19917 vmacro17157 vmacro07706 vmacro00246 vmacro16438 vmacro03953 vmacro23168 vmacro16419 vmacro01116 vmacro17872 vmacro16742 vmacro03767 vmacro07362 vmacro08981 vmacro00434 vmacro00734 vmacro18466 vmacro00881 vmacro17017 vmacro00558 vmacro14902 vmacro16057 vmacro03075 vmacro10056 vmacro01280
vmacro20274 vmacro00467 vmacro05100 vmacro13525 vmacro14318 vmacro12910 vmacro20361 vmacro02218 vmacro21467 vmacro22294 vmacro02519 vmacro14325 vmacro19406 vmacro20181 vmacro09273 vmacro20881 vmacro09304 vmacro22372 vmacro02922 vmacro07377 vmacro20001 vmacro21470 vmacro06466 vmacro18593 vmacro04238
vmacro05700 vmacro01811 vmacro05564 vmacro15574 vmacro19083 vmacro18539 vmacro14704 vmacro16337 vmacro04185 vmacro12039 vmacro17520 vmacro13367 vmacro07647 vmacro16332 vmacro13990 vmacro19816 vmacro11327 vmacro07778 vmacro03212 vmacro06828 vmacro08213 vmacro11949 vmacro17881 vmacro14443 vmacro02800
vmacro11031 vmacro23228 vmacro08046 vmacro21469 vmacro01472 vmacro23437 vmacro12438 vmacro17694 vmacro14576 vmacro07174 vmacro18849 vmacro21746 vmacro09205 vmacro09875 vmacro06656 vmacro09346 vmacro15050 vmacro09818 vmacro03549 vmacro12076 vmacro01789 vmacro03409 vmacro02341 vmacro15809 vmacro01536
vmacro17320 vmacro20756 vmacro09087 vmacro06583 vmacro11766 vmacro03764 vmacro21503 vmacro05148 vmacro13190 vmacro18000 vmacro21803 vmacro16569 vmacro06941 vmacro10932 vmacro20296 vmacro20272 vmacro10207 vmacro19880 vmacro23408 vmacro01605 vmacro16088 vmacro06903 vmacro01348 vmacro22760 vmacro10499
vmacro12654 vmacro01073 vmacro19609 vmacro11881 vmacro07668 vmacro06085 vmacro19405 vmacro19663 vmacro20370 vmacro18552 vmacro14607 vmacro10548 vmacro03749 vmacro15510 vmacro07539 vmacro16843 vmacro16077 vmacro00591 vmacro13013 vmacro09143 vmacro05324 vmacro22614 vmacro14560 vmacro07047 vmacro18705
vmacro10252 vmacro19464 vmacro19846 vmacro08243 vmacro06626 vmacro10220 vmacro08140 vmacro14949 vmacro17163 vmacro04297 vmacro05030 vmacro05624 vmacro13978 vmacro01733 vmacro13716 vmacro00496 vmacro03235 vmacro01147 vmacro11451 vmacro01373 vmacro04417 vmacro20246 vmacro00226 vmacro21481 vmacro18168
vmacro17146 vmacro09872 vmacro03276 vmacro13094 vmacro20082 vmacro16220 vmacro10530 vmacro11311 vmacro13273 vmacro18291 vmacro10585 vmacro09620 vmacro07364 vmacro18412 vmacro07541 vmacro13496 vmacro15645 vmacro09673 vmacro05548 vmacro06409 vmacro20248 vmacro19076 vmacro15836 vmacro23314 vmacro15358
vmacro01510 vmacro03141 vmacro08651 vmacro19884 vmacro11710 vmacro02611 vmacro08422 vmacro21645 vmacro20938 vmacro11649 vmacro19687 vmacro14115 vmacro07934 vmacro00306 vmacro08109 vmacro21161 vmacro02505 vmacro08915 vmacro14285 vmacro06649 vmacro21382 vmacro12347 vmacro00250 vmacro10589 vmacro02886
vmacro15835 vmacro18549 vmacro09654 vmacro13954 vmacro03614 vmacro20763 vmacro21920 vmacro00283 vmacro09633 vmacro16994 vmacro05114 vmacro10042 vmacro20620 vmacro21910 vmacro00240 vmacro23456 vmacro03897 vmacro15400 vmacro04747 vmacro18733 vmacro01881 vmacro10034 vmacro22969 vmacro04411 vmacro20705
vmacro09421 vmacro18712 vmacro22603 vmacro05836 vmacro03781 vmacro07211 vmacro18803 vmacro02794 vmacro08658 vmacro12315 vmacro02039 vmacro00689 vmacro20035 vmacro15537 vmacro04247 vmacro19916 vmacro17771 vmacro13244 vmacro06749 vmacro02752 vmacro00261 vmacro09373 vmacro04617 vmacro12781 vmacro12723
vmacro06310 vmacro05818 vmacro04264 vmacro08616 vmacro03958 vmacro18461 vmacro11032 vmacro23335 vmacro05216 vmacro08810 vmacro15041 vmacro01633 vmacro02950 vmacro10368 vmacro10040 vmacro07873 vmacro08427 vmacro15250 vmacro05268 vmacro14120 vmacro23216 vmacro17619 vmacro15501 vmacro03952 vmacro19859
vmacro04856 vmacro02396 vmacro12174 vmacro16131 vmacro15299 vmacro07540 vmacro03575 vmacro03144 vmacro09291 vmacro16187 vmacro22353 vmacro12508 vmacro12543 vmacro02940 vmacro03697 vmacro15451 vmacro01237 vmacro09976 vmacro12979 vmacro12425 vmacro18047 vmacro00067 vmacro11779 vmacro20676 vmacro03378
vmacro15357 vmacro23492 vmacro05386 vmacro22225 vmacro20207 vmacro06831 vmacro08426 vmacro04399 vmacro20414 vmacro12567 vmacro13329 vmacro12430 vmacro18215 vmacro01688 vmacro10586 vmacro00713 vmacro12426 vmacro10021 vmacro07765 vmacro18700 vmacro11226 vmacro02955 vmacro00378 vmacro16215 vmacro00272
vmacro12159 vmacro04746 vmacro21826 vmacro14514 vmacro09098 vmacro03921 vmacro15916 vmacro17143 vmacro20113 vmacro02761 vmacro12450 vmacro22205 vmacro18120 vmacro12108 vmacro05255 vmacro00922 vmacro19310 vmacro12479 vmacro18481 vmacro13852 vmacro06237 vmacro17490 vmacro19813 vmacro02115 vmacro04151
vmacro01453 vmacro05922 vmacro04718 vmacro17932 vmacro03013 vmacro23341 vmacro21450 vmacro06048 vmacro16688 vmacro04644 vmacro04059 vmacro19753 vmacro19216 vmacro10354 vmacro18817 vmacro13129 vmacro07312 vmacro00612 vmacro01914 vmacro12083 vmacro10393 vmacro03435 vmacro18678 vmacro16986 vmacro03077
vmacro22226 vmacro12494 vmacro21364 vmacro00972 vmacro22968 vmacro19261 vmacro14232 vmacro16865 vmacro10584 vmacro08929 vmacro09410 vmacro14608 vmacro18067 vmacro15939 vmacro03773 vmacro04616 vmacro11709 vmacro21131 vmacro02007 vmacro04100 vmacro20482 vmacro21877 vmacro09579 vmacro00515 vmacro09290
vmacro03374 vmacro01395 vmacro02342 vmacro20536 vmacro05078 vmacro19374 vmacro16650 vmacro20653 vmacro16675 vmacro20594 vmacro17921 vmacro21835 vmacro21871 vmacro15322 vmacro00339

ADP-ribosylation (3):
vmacro02445, vmacro17029, vmacro14854

Tyrosine sulfation (1):
vmacro03204

S-nitrosylation (4):
vmacro21689, vmacro04313, vmacro14787, vmacro17730

S-glutathionylation (13):
vmacro00131 vmacro02498 vmacro05849 vmacro13100 vmacro14972 vmacro14973 vmacro14974 vmacro14975 vmacro14976 vmacro15251 vmacro16623 vmacro21902 vmacro22478

Hydroxylation (10):
vmacro00567, vmacro01977, vmacro04377, vmacro05776, vmacro06660, vmacro08231, vmacro15283, vmacro18216, vmacro18440, vmacro20495

MapMan bin: Protein modification
Identifier: 18
Child terms with annotated genes: Protein modification > glycosylation (67); Protein modification > methylation (4); Protein modification > targeting peptide maturation (44); Protein modification > cysteine disulfide formation (16); Protein modification > protein folding (42); Protein modification > acetylation (13); Protein modification > lipidation (35); Protein modification > phosphorylation (840); Protein modification > ADP-ribosylation (3); Protein modification > tyrosine sulfation (1); Protein modification > S-nitrosylation (4); Protein modification > S-glutathionylation (13); Protein modification > hydroxylation (10)
